MapMan bin: Phytohormone action > jasmonic acid > biosynthesis > allene oxidase cyclase (AOC)
Species: Spirodela polyrhiza
Database: MapMan bin assignment (MapMan store resource 545)
Identifier: 11.7.1.4
Parent bin: Phytohormone action > jasmonic acid > biosynthesis

Genes assigned to this bin (2):
- spipo14g0019700
- spipo26g0008700
